Pathway: RNA polymerase - Heyndrickxia vini
KEGG pathway bvj03020
Organism: Heyndrickxia vini (Prokaryotes > Bacteria > Bacilli > Heyndrickxia)
Genes are placed on KEGG's reference pathway by orthology. The organism may not use every step.
Only part of this genome's gene assignments is listed here.
Class: Genetic Information Processing > Transcription

Genes:
- I5776_00810: DNA-directed RNA polymerase subunit alpha [K03040; EC 2.7.7.6]
- rpoB (I5776_00635): DNA-directed RNA polymerase subunit beta [K03043; EC 2.7.7.6]
- rpoC (I5776_00640): DNA-directed RNA polymerase subunit beta' [K03046; EC 2.7.7.6]
- rpoE (I5776_20095): DNA-directed RNA polymerase subunit delta [K03048]
- I5776_13000: DNA-directed RNA polymerase subunit omega [K03060; EC 2.7.7.6]
